Organism: Stanieria cyanosphaera PCC 7437, genome GCF_000317575.1 (Cyanobacteriota); 2 of 37 orthologous groups of one pathway present.

- MltE, Lytic murein transglycosylase or regulatory protein (may contain LysM/invasin domain), includes type III secretion system proteins IagB/IpgF/YsaH (COG0741): STA7437_RS03510 (WP_015191995.1, 728 aa), STA7437_RS10995 (WP_015193459.1, 703 aa)
- YopM, Type III secretion system effector YopM, contains leucine-rich repeats (COG4886): STA7437_RS24895 (WP_015193756.1, 842 aa)
Not found in this genome: FlgN (COG3418), LcrH (COG6021), LcrQ (COG6030), SctA (COG6009), SctB (COG6010), SctD (COG6011), SctE (COG5613), SctF (COG6012), SctG (COG3126), SctI (COG6013), SctJ (COG4669), SctK (COG6014), SctL (COG1317), SctN (COG1157), SctO (COG6015), SctP (COG6016), SctQ (COG1886), SctR (COG4790), SctS (COG4794), SctT (COG4791), SctU (COG4792), SctV (COG4789), SctW (COG6017), SycN (COG6023), TyeA (COG6024), YlqH (COG2257), YopE (COG6025), YopH (COG5599), YopP (COG6026), YopR (COG6028), YopT (COG6029), YscB (COG6020), YscE (COG6019), YscG (COG6018), YscX (COG6022)

Pathway or system: Type III secretion system.
